DTTP biosynthesis in Tautonia plasticadhaerens

Class: Pyrimidine metabolism. Proteins placed by automatic annotation (unreviewed entries).

Member: thymidylate synthase (EC 2.1.1.45). Genes: thyA (ElP_64180, A0A518HC66)
  dUMP + (6R)-5,10-methylene-5,6,7,8-tetrahydrofolate = 7,8-dihydrofolate + dTMP [RHEA:12104]
Member: thymidylate synthase (FAD) (EC 2.1.1.148). Genes: thyX (ElP_27780, A0A518H209)
  dUMP + (6R)-5,10-methylene-5,6,7,8-tetrahydrofolate + NADPH + H(+) = dTMP + (6S)-5,6,7,8-tetrahydrofolate + NADP(+) [RHEA:29043]
